Photosynthesis > photorespiration > glycine decarboxylase complex > aminomethyltransferase component T-protein
Lolium perenne, MapMan bin assignment (PLAZA 5.0)

Identifier: 1.3.4.2
Parent bin: Photosynthesis > photorespiration > glycine decarboxylase complex

Genes assigned to this bin (1):
- V3.Lp_chr2_0G21474
